Organism: Mycoplasma marinum. Proteins placed by automatic annotation (unreviewed entries).

Other members. Genes: efp (C4B24_04065, A0A4R0XJE0)

Pathway: polypeptide chain elongation (protein biosynthesis) in Mycoplasma marinum.
